Pathway: Carbapenem biosynthesis - Paenibacillus hexagrammi
KEGG pathway phex00332
Organism: Paenibacillus hexagrammi (Prokaryotes > Bacteria > Bacilli > Paenibacillus)
Genes are placed on KEGG's reference pathway by orthology. The organism may not use every step.
Only part of this genome's gene assignments is listed here.
Class: Metabolism > Biosynthesis of other secondary metabolites

Carbapenems are broad-spectrum beta-lactam antibiotics, which are often considered as the antibiotics of last resort. A naturally occurring carbapenem, thienamycin, was first discovered in Streptomyces cattleya. This diagram shows how a simple carbapenem, carbapenem-3-carboxylate, is synthesized from malonyl-CoA and pyrroline-5-carboxylate. For structurally complex carbapenems, such as thienamycin, olivanic acid, epi-thienamycin and carbapenems of the OA-6129 group, uncertainty remains about the mechanism and timing for the inversion of the C-5 carbapenam bridgehead, the desaturation of the C-2/C-3 bond and the attachment of the C-2 and C-6 side chains.

Reactions:
- L-Glutamate => L-Glutamyl 5-phosphate. ATP + L-Glutamate <=> ADP + L-Glutamyl 5-phosphate (R00239, EC 2.7.2.11). Catalysed by glutamate 5-kinase: proB (L0M14_14370).
- L-Glutamyl 5-phosphate => L-Glutamate 5-semialdehyde. L-Glutamate 5-semialdehyde + Orthophosphate + NADP+ <=> L-Glutamyl 5-phosphate + NADPH + H+ (R03313, EC 1.2.1.41). Catalysed by glutamate-5-semialdehyde dehydrogenase: L0M14_14375.
